GMP biosynthesis in Methanolacinia petrolearia DSM 11571

Class: Purine metabolism. Proteins placed by automatic annotation (unreviewed entries).

Sub-pathway: GMP from XMP (L-Gln route)
Step 1 of 1: GMP synthase (glutamine-hydrolyzing) (EC 6.3.5.2). Genes: guaAB (Mpet_2387, E1RDU7), guaAA (Mpet_0683, E1RIE4)
  XMP + L-glutamine + ATP + H2O = GMP + L-glutamate + AMP + diphosphate + 2 H(+) [RHEA:11680]
